Pathway: Toluene degradation - Skermanella rosea
KEGG pathway sroe00623
Organism: Skermanella rosea (Prokaryotes > Bacteria > Alphaproteobacteria > Skermanella)
Projected from a reference pathway through KEGG orthologs, so not all of it need apply to this organism.
Class: Metabolism > Xenobiotics biodegradation and metabolism

[Reactions]
4-Methylcatechol => 3-Methyl-cis,cis-hexadienedioate. 4-Methylcatechol + Oxygen <=> 3-Methyl-cis,cis-hexadienedioate (R05299, EC 1.13.11.1). Catalysed by catechol 1,2-dioxygenase: catA (JL101_026000).
